Pathway: SNARE interactions in vesicular transport - Brassica rapa (field mustard)
KEGG pathway brp04130
Organism: Brassica rapa (field mustard) (Eukaryotes > Plants > Eudicots > Mustard family)
Projected from a reference pathway through KEGG orthologs, so not all of it need apply to this organism.
Class: Genetic Information Processing > Folding, sorting and degradation

[Interactions and regulation (reference wiring, genes placed by orthology)]
* 103845243 [YKT6]/103851654 [YKT6]/103851663 [YKT6] activates the complex of 103849621 [VTI1] group (103849621 [VTI1], 103849505 [VTI1], 103837204 [VTI1], 103829198 [VTI1], 103850144 [VTI1]) + 103853203 [SYP5] group (103853203 [SYP5], 103832523 [SYP5], 103842859 [SYP5], 103872414 [SYP5]).
* 103835301 [SFT1]/103828987 [SFT1] activates the complex of 103845243 [YKT6]/103851654 [YKT6]/103851663 [YKT6] + 103842875 [GOSR1] group (103842875 [GOSR1], 103872386 [GOSR1], 103836016 [GOSR1], 103866197 [GOSR1], 103858165 [GOSR1]) + 103831757 [STX5] group (103831757 [STX5], 103828638 [STX5], 103855641 [STX5], 103860032 [STX5]).
* 103841711 [BET1]/103833440 [BET1]/103830146 [BET1] activates the complex of 103843217 [SEC22] group (103843217 [SEC22], 103872051 [SEC22], 103836200 [SEC22], 103857133 [SEC22]) + 103867243 [GOSR2] + 103831757 [STX5] group.
* 103843217 [SEC22] group activates the complex of 103828645 [SEC20] + 103841471 [USE1] + 103871259 [STX18].

[Genes]
* 103846692: syntaxin-123 [K08486]
* 103850682: syntaxin-132 isoform X2 [K08486]
* 103836384: syntaxin-related protein KNOLLE [K08486]
* 103828219: putative syntaxin-131 [K08486]
* 103874081: syntaxin-112 [K08486]
* 103843248: syntaxin-125 [K08486]
* 103855184: putative syntaxin-131 [K08486]
* 103871600: syntaxin-related protein KNOLLE [K08486]
* 103836242: syntaxin-125 [K08486]
* 103847125: syntaxin-132 [K08486]
* 103871886: syntaxin-125 [K08486]
* 103860759: syntaxin-122 [K08486]
* 103855758: syntaxin-132 isoform X2 [K08486]
* 103859411: syntaxin-121 isoform X1 [K08486]
* 103863466: syntaxin-122 [K08486]
* 103828405: syntaxin-112 [K08486]
* 103870798: syntaxin-43 [K08489]
* 103849906: syntaxin-43 isoform X1 [K08489]
* 103836768: syntaxin-42 isoform X1 [K08489]
* 103831757: syntaxin-32 isoform X1 [K08490]
* 103828638: syntaxin-32 [K08490]
* 103855641: syntaxin-31 [K08490]
* 103860032: syntaxin-32 [K08490]
* 103871259: syntaxin-81 [K08492]
* 103849621: vesicle transport v-SNARE 12 [K08493]
* 103849505: vesicle transport v-SNARE 11 [K08493]
* 103837204: vesicle transport v-SNARE 13 [K08493]
* 103829198: vesicle transport v-SNARE 12 [K08493]
* 103850144: vesicle transport v-SNARE 11 [K08493]
* 103842875: Golgi SNAP receptor complex member 1-1 [K08495]
* 103872386: Golgi SNAP receptor complex member 1-1 [K08495]
* 103836016: Golgi SNAP receptor complex member 1-1 [K08495]
* 103866197: Golgi SNAP receptor complex member 1-2 [K08495]
* 103858165: Golgi SNAP receptor complex member 1-2 [K08495]
* 103867243: membrin-12 [K08496]
* 103828645: uncharacterized protein LOC103828645 [K08497]
* 103829004: syntaxin-61 isoform X1 [K08500]
* 103835316: syntaxin-61 [K08500]
* 103838947: syntaxin-61 isoform X1 [K08500]
* 103853203: syntaxin-52 isoform X2 [K08503]
* 103832523: syntaxin-52 [K08503]
* 103842859: syntaxin-51 [K08503]
* 103872414: syntaxin-51 [K08503]
* 103841711: bet1-like SNARE 1-1 [K08504]
* 103833440: bet1-like SNARE 1-2 isoform X1 [K08504]
* 103830146: bet1-like SNARE 1-1 [K08504]
* 103835301: bet1-like protein At4g14600 [K08505]
* 103828987: bet1-like protein At4g14600 [K08505]
* 103873425: syntaxin-72 [K08506]
* 103841967: syntaxin-73 [K08506]
* 103847949: syntaxin-71 [K08506]
* 103870522: syntaxin-71 [K08506]
* 103841471: uncharacterized protein LOC103841471 [K08507]
* 103855748: SNAP25 homologous protein SNAP33 isoform X1 [K08509]
* LOC103846749 (103846749): vesicle-associated membrane protein 713 [K08515]
* LOC103851245 (103851245): vesicle-associated membrane protein 711 [K08515]
* LOC103851436 (103851436): vesicle-associated membrane protein 714 [K08515]
* LOC103834573 (103834573): vesicle-associated membrane protein 711 [K08515]
* LOC103856513 (103856513): vesicle-associated membrane protein 714 [K08515]
* 103845243: VAMP-like protein YKT61 [K08516]
* 103851654: VAMP-like protein YKT61 isoform X2 [K08516]
* 103851663: VAMP-like protein YKT61 [K08516]
* 103843217: 25.3 kDa vesicle transport protein [K08517]
* 103872051: 25.3 kDa vesicle transport protein isoform X2 [K08517]
* 103836200: 25.3 kDa vesicle transport protein [K08517]
* 103857133: 25.3 kDa vesicle transport protein isoform X1 [K08517]
